Organism: Paenibacillus montanisoli. Proteins placed by automatic annotation (unreviewed entries).

Member: N-acetylglucosaminyldiphosphoundecaprenol N-acetyl-beta-D-mannosaminyltransferase (EC 2.4.1.187). Genes: DL346_23920 (A0A328TY96)
  UDP-N-acetyl-alpha-D-mannosamine + N-acetyl-alpha-D-glucosaminyl-di-trans,octa-cis-undecaprenyl diphosphate = N-acetyl-beta-D-mannosaminyl-(1->4)-N-acetyl-alpha-D-glucosaminyl di-trans,octa-cis-undecaprenyl diphosphate + UDP + H(+) [RHEA:16053]

Pathway: teichoic acid biosynthesis (cell wall biogenesis) in Paenibacillus montanisoli.
